Molybdopterin biosynthesis in Algibacter luteus

Class: Cofactor biosynthesis. Proteins placed by automatic annotation (unreviewed entries).

Member: molybdopterin molybdotransferase (EC 2.10.1.1). Genes: SAMN05216261_1995 (A0A1M6EIP1)
  adenylyl-molybdopterin + molybdate = Mo-molybdopterin + AMP + H(+) [RHEA:35047]
Member: GTP 3',8-cyclase (EC 4.1.99.22). Genes: SAMN05216261_1987 (A0A1M6EI45)
  GTP + AH2 + S-adenosyl-L-methionine = (8S)-3',8-cyclo-7,8-dihydroguanosine 5'-triphosphate + 5'-deoxyadenosine + L-methionine + A + H(+) [RHEA:49576]
Other members. Genes: SAMN05216261_1988 (A0A1M6EIC1)
